Pathway: Sulfur relay system - Flavobacterium sediminis
KEGG pathway fse04122
Organism: Flavobacterium sediminis (Prokaryotes > Bacteria > Bacteroidota > Flavobacterium)
The steps and any description are KEGG's general ones. This genome's genes are matched to them by orthology.
Only part of this genome's gene assignments is listed here.
Class: Genetic Information Processing > Folding, sorting and degradation

## Interactions and regulation (reference wiring, genes placed by orthology)
* Key: -> activation, -| inhibition, => induced expression, =| repressed expression, --- binding, -+- dissociation, ..> indirect effect, -/- lost interaction, ... state change.
* DI487_12305 [iscS] -> DI487_12035 [TST]

## Genes
* DI487_01740: tRNA 2-thiouridine(34) synthase MnmA [K00566; EC 2.8.1.13]
* DI487_12035: sulfurtransferase [K01011; EC 2.8.1.1, 2.8.1.2]
* DI487_12305: cysteine desulfurase [K04487; EC 2.8.1.7]
